Molybdopterin biosynthesis in Flavisphingopyxis soli

Class: Cofactor biosynthesis. Proteins placed by automatic annotation (unreviewed entries).

Member: molybdopterin synthase (EC 2.8.1.12). Genes: FSZ31_10410 (A0A5C6U5N3), FSZ31_05115 (A0A5C6UT54)
  2 [molybdopterin-synthase sulfur-carrier protein]-C-terminal-Gly-aminoethanethioate + cyclic pyranopterin phosphate + H2O = molybdopterin + 2 [molybdopterin-synthase sulfur-carrier protein]-C-terminal Gly-Gly + 2 H(+) [RHEA:26333]
Member: molybdopterin molybdotransferase (EC 2.10.1.1). Genes: FSZ31_10400 (A0A5C6U6M0)
  adenylyl-molybdopterin + molybdate = Mo-molybdopterin + AMP + H(+) [RHEA:35047]
Member: GTP 3',8-cyclase (EC 4.1.99.22). Genes: moaA (FSZ31_08980, A0A5C6U929)
  GTP + AH2 + S-adenosyl-L-methionine = (8S)-3',8-cyclo-7,8-dihydroguanosine 5'-triphosphate + 5'-deoxyadenosine + L-methionine + A + H(+) [RHEA:49576]
Member: cyclic pyranopterin monophosphate synthase (EC 4.6.1.17). Genes: moaC (FSZ31_09210, A0A5C6U8C6)
  (8S)-3',8-cyclo-7,8-dihydroguanosine 5'-triphosphate = cyclic pyranopterin phosphate + diphosphate [RHEA:49580]
Other members. Genes: FSZ31_10405 (A0A5C6U7P5), moaB (FSZ31_09290, A0A5C6U7T0)
